Pathway: Other glycan degradation - Hymenobacter cellulosivorans
KEGG pathway hcf00511
Organism: Hymenobacter cellulosivorans (Prokaryotes > Bacteria > Bacteroidota > Hymenobacter)
The steps and any description are KEGG's general ones. This genome's genes are matched to them by orthology.
Only part of this genome's gene assignments is listed here.
Class: Metabolism > Glycan biosynthesis and metabolism

Genes:
- MUN80_04165: DUF4982 domain-containing protein [K01190; EC 3.2.1.23]
- MUN80_08920: malectin domain-containing carbohydrate-binding protein [K01190; EC 3.2.1.23]
- MUN80_08925: DUF4982 domain-containing protein [K01190; EC 3.2.1.23]
- MUN80_15310: DUF4981 domain-containing protein [K01190; EC 3.2.1.23]
- MUN80_15315: DUF4982 domain-containing protein [K01190; EC 3.2.1.23]
- MUN80_08695: hypothetical protein [K01201; EC 3.2.1.45]
- MUN80_08705: glucosylceramidase [K01201; EC 3.2.1.45]
- MUN80_08715: glucosylceramidase [K01201; EC 3.2.1.45]
- MUN80_19000: family 20 glycosylhydrolase [K12373; EC 3.2.1.52]
- MUN80_24020: beta-N-acetylhexosaminidase [K12373; EC 3.2.1.52]
- MUN80_15155: glycoside hydrolase N-terminal domain-containing protein [K15923; EC 3.2.1.51]
